Organism: Arabidopsis thaliana
Source: MapMan bin assignment (MapMan store resource 532)

Genes assigned to this bin (1):
- NdhT (Chaperone DnaJ-domain superfamily protein)

MapMan bin: Photosynthesis > photophosphorylation > chlororespiration > NADH dehydrogenase-like (NDH) complex > electron donor-binding subcomplex E > component NdhT
Identifier: 1.1.8.1.5.2
Parent bin: Photosynthesis > photophosphorylation > chlororespiration > NADH dehydrogenase-like (NDH) complex > electron donor-binding subcomplex E
